# RNA biosynthesis > transcriptional regulation > Homeobox  transcription factor superfamily > transcription factor (HD-ZIP III)

Organism: Miscanthus sinensis
Source: MapMan bin assignment (PLAZA 5.0)

Genes assigned to this bin (10):
- Misin15G189800
- Misin05G030000
- Misin02G133900
- Misin02G509800
- Misin01G140700
- Misin01G516200
- Misin14G163700
- Misin01G199500
- Misin02G197400
- Misin06G010900

Identifier: 15.5.3.2
Parent bin: RNA biosynthesis > transcriptional regulation > Homeobox  transcription factor superfamily
